A KEGG organism pathway
Organism: Alistipes onderdonkii subsp. vulgaris (Prokaryotes > Bacteria > Bacteroidota > Alistipes)
Genes are placed on KEGG's reference pathway by orthology. The organism may not use every step.

Reaction sequence 1 (genes listed for only part of it):
1. UDP-N-acetyl-alpha-D-glucosamine => UDP-3-O-(3-hydroxytetradecanoyl)-N-acetylglucosamine. (3R)-3-Hydroxytetradecanoyl-[acyl-carrier protein] + UDP-N-acetyl-alpha-D-glucosamine <=> Acyl-carrier protein + UDP-3-O-(3-hydroxytetradecanoyl)-N-acetylglucosamine (R04567, EC 2.3.1.129). Catalysed by UDP-N-acetylglucosamine acyltransferase: A3BBH6_23100.
2. UDP-3-O-(3-hydroxytetradecanoyl)-N-acetylglucosamine => UDP-3-O-(3-hydroxytetradecanoyl)-D-glucosamine. UDP-3-O-(3-hydroxytetradecanoyl)-N-acetylglucosamine + H2O <=> UDP-3-O-(3-hydroxytetradecanoyl)-D-glucosamine + Acetate (R04587, EC 3.5.1.108). Catalysed by UDP-3-O-[3-hydroxymyristoyl] N-acetylglucosamine deacetylase / 3-hydroxyacyl-[acyl-carrier-protein] dehydratase: A3BBH6_23110.
3. UDP-3-O-(3-hydroxytetradecanoyl)-D-glucosamine => UDP-2,3-bis(3-hydroxytetradecanoyl)glucosamine. UDP-3-O-(3-hydroxytetradecanoyl)-D-glucosamine + (3R)-3-Hydroxytetradecanoyl-[acyl-carrier protein] <=> UDP-2,3-bis(3-hydroxytetradecanoyl)glucosamine + Acyl-carrier protein (R04550, EC 2.3.1.191). Catalysed by UDP-3-O-[3-hydroxymyristoyl] glucosamine N-acyltransferase: lpxD (A3BBH6_19720).
4. UDP-2,3-bis(3-hydroxytetradecanoyl)glucosamine => Lipid X. UDP-2,3-bis(3-hydroxytetradecanoyl)glucosamine + H2O <=> UMP + Lipid X (R04549, EC 3.6.1.54). Catalysed by UDP-2,3-diacylglucosamine hydrolase: lpxH (A3BBH6_05140).
5. UDP-2,3-bis(3-hydroxytetradecanoyl)glucosamine + Lipid X => Lipid A disaccharide. UDP-2,3-bis(3-hydroxytetradecanoyl)glucosamine + Lipid X <=> UDP + Lipid A disaccharide (R04606, EC 2.4.1.182). Catalysed by lipid-A-disaccharide synthase: lpxB (A3BBH6_10440).
6. Lipid A disaccharide => 2,3,2'3'-Tetrakis(3-hydroxytetradecanoyl)-D-glucosaminyl-1,6-beta-D-glucosamine 1,4'-bisphosphate. ATP + Lipid A disaccharide <=> ADP + 2,3,2'3'-Tetrakis(3-hydroxytetradecanoyl)-D-glucosaminyl-1,6-beta-D-glucosamine 1,4'-bisphosphate (R04657, EC 2.7.1.130). Catalysed by tetraacyldisaccharide 4'-kinase: lpxK (A3BBH6_02760).
7. 2,3,2'3'-Tetrakis(3-hydroxytetradecanoyl)-D-glucosaminyl-1,6-beta-D-glucosamine 1,4'-bisphosphate => 3-Deoxy-D-manno-octulosonyl-lipid IV(A). 2,3,2'3'-Tetrakis(3-hydroxytetradecanoyl)-D-glucosaminyl-1,6-beta-D-glucosamine 1,4'-bisphosphate + CMP-3-deoxy-D-manno-octulosonate <=> 3-Deoxy-D-manno-octulosonyl-lipid IV(A) + CMP (R04658, EC 2.4.99.12). Catalysed by 3-deoxy-D-manno-octulosonic-acid transferase: A3BBH6_21780.
8. 3-Deoxy-D-manno-octulosonyl-lipid IV(A) => KDO2-lipid IVA. 3-Deoxy-D-manno-octulosonyl-lipid IV(A) + CMP-3-deoxy-D-manno-octulosonate <=> KDO2-lipid IVA + CMP (R05074, EC 2.4.99.13). Catalysed by 3-deoxy-D-manno-octulosonic-acid transferase: A3BBH6_21780.
9. KDO2-lipid IVA => Lauroyl-KDO2-lipid IV(A). Dodecanoyl-[acyl-carrier protein] + KDO2-lipid IVA <=> Lauroyl-KDO2-lipid IV(A) + Acyl-carrier protein (R05146, EC 2.3.1.241). Catalysed by Kdo2-lipid IVA lauroyltransferase/acyltransferase: A3BBH6_01320.
10. Lauroyl-KDO2-lipid IV(A) => KDO2-lipid A. Reaction R05075. No gene is listed for this step.

Further reactions:
  D-Arabinose 5-phosphate => 3-Deoxy-D-manno-octulosonate 8-phosphate. 3-Deoxy-D-manno-octulosonate 8-phosphate + Orthophosphate <=> Phosphoenolpyruvate + D-Arabinose 5-phosphate + H2O (R03254, EC 2.5.1.55). Catalysed by 2-dehydro-3-deoxyphosphooctonate aldolase (KDO 8-P synthase): kdsA (A3BBH6_03030).
  3-Deoxy-D-manno-octulosonate 8-phosphate => 3-Deoxy-D-manno-octulosonate. 3-Deoxy-D-manno-octulosonate 8-phosphate + H2O <=> 3-Deoxy-D-manno-octulosonate + Orthophosphate (R03350, EC 3.1.3.45). Catalysed by 3-deoxy-D-manno-octulosonate 8-phosphate phosphatase (KDO 8-P phosphatase): kdsC (A3BBH6_13420).
  3-Deoxy-D-manno-octulosonate => CMP-3-deoxy-D-manno-octulosonate. CTP + 3-Deoxy-D-manno-octulosonate <=> Diphosphate + CMP-3-deoxy-D-manno-octulosonate (R03351, EC 2.7.7.38). Catalysed by 3-deoxy-manno-octulosonate cytidylyltransferase (CMP-KDO synthetase): kdsB (A3BBH6_03040).
  Octadecanoyl-[acyl-carrier protein] + H. pylori KDO2-lipid IVA <=> Stearoyl-KDO2-lipid IVA + Acyl-carrier protein (R12193, EC 2.3.1.-). Catalysed by Kdo2-lipid IVA lauroyltransferase/acyltransferase: A3BBH6_01320.
  D-Arabinose 5-phosphate <=> D-Ribulose 5-phosphate (R01530, EC 5.3.1.13). Catalysed by arabinose-5-phosphate isomerase: A3BBH6_03020.
  3-Deoxy-D-manno-octulosonyl-lipid IV(A) + CMP-3-deoxy-D-manno-octulosonate <=> Di[3-deoxy-D-manno-octulosonyl]-lipid IV(A) + CMP (R06285, EC 2.4.99.13). Catalysed by 3-deoxy-D-manno-octulosonic-acid transferase: A3BBH6_21780.

The pathway described above: Lipopolysaccharide biosynthesis - Alistipes onderdonkii subsp. vulgaris
KEGG pathway aok00540
Class: Metabolism > Glycan biosynthesis and metabolism

Lipopolysaccharide (LPS) is the major component of the outer membrane of Gram-negative bacteria consisting of three domains: a hydrophobic anchor called lipid A, a non-repeating core oligosaccharide (OS) and a repetitive glycan polymer called O-antigen or O-polysaccharide (O-PS). The enzymes for the biosynthesis of lipid A are well conserved among Gram-negative bacterial species. The core OS connecting lipid A with O-antigen is divided into inner and outer parts. Five core types, K-12 and R1-R4, are identified in Escherichia coli, with the common inner part composed of Kdo (ketodeoxyoctulosonic acid) and Hep (heptose) residues and the outer part made of various sugar residues. O-antigen is the most variable part used for serotyping of pathogenic Escherichia coli, where about 170 types are known. All three domains are involved in toxicity, pathogenicity, antimicrobial resistance and other activities.
